Pantothenate and CoA biosynthesis - Glycine soja (wild soybean)
KEGG pathway gsj00770
Organism: Glycine soja (wild soybean) (Eukaryotes > Plants > Eudicots > Pea family)
Projected from a reference pathway through KEGG orthologs, so not all of it need apply to this organism.
Class: Metabolism > Metabolism of cofactors and vitamins

[Coenzyme A biosynthesis, pantothenate => CoA (module M00120, complete in this genome)]
1. Pantothenate => D-4'-Phosphopantothenate. ATP + Pantothenate <=> ADP + D-4'-Phosphopantothenate (R03018, EC 2.7.1.33). Catalysed by type II pantothenate kinase: 114392844, 114395414, 114411963, 114423144.
2. D-4'-Phosphopantothenate => (R)-4'-Phosphopantothenoyl-L-cysteine. ATP + D-4'-Phosphopantothenate + L-Cysteine <=> AMP + Diphosphate + (R)-4'-Phosphopantothenoyl-L-cysteine (R04230, EC 6.3.2.51). Catalysed by phosphopantothenate---cysteine ligase (ATP): 114410474, 114415359.
3. (R)-4'-Phosphopantothenoyl-L-cysteine => Pantetheine 4'-phosphate. (R)-4'-Phosphopantothenoyl-L-cysteine <=> Pantetheine 4'-phosphate + CO2 (R03269, EC 4.1.1.36). Catalysed by phosphopantothenoylcysteine decarboxylase: 114367090, 114368458, 114368561, 114394944, 114395948, 114397408, 114397409, 114405833, 114418528.
4. Pantetheine 4'-phosphate <=> Dephospho-CoA. ATP + Pantetheine 4'-phosphate <=> Diphosphate + Dephospho-CoA (R03035, EC 2.7.7.3). Catalysed by pantetheine-phosphate adenylyltransferase: 114400923.
5. Dephospho-CoA => CoA. ATP + Dephospho-CoA <=> ADP + CoA (R00130, EC 2.7.1.24). Catalysed by dephospho-CoA kinase: 114398996, 114407363.

[Pyrimidine degradation, uracil => beta-alanine, thymine => 3-aminoisobutanoate (module M00046, complete in this genome)]
1. Uracil <=> 5,6-Dihydrouracil. 5,6-Dihydrouracil + NADP+ <=> Uracil + NADPH + H+ (R00978, EC 1.3.1.2). Catalysed by dihydropyrimidine dehydrogenase (NADP+): 114368747, 114418704.
2. 5,6-Dihydrouracil => 3-Ureidopropionate. 5,6-Dihydrouracil + H2O <=> 3-Ureidopropionate (R02269, EC 3.5.2.2). Catalysed by dihydropyrimidinase: 114383132, 114387875, 114401193.
3. 3-Ureidopropionate => beta-Alanine. 3-Ureidopropionate + H2O <=> beta-Alanine + CO2 + Ammonia (R00905, EC 3.5.1.6). Catalysed by beta-ureidopropionase: 114419415.
4. New starting compound: Thymine => (R)-5,6-Dihydrothymine. (R)-5,6-Dihydrothymine + NADP+ <=> Thymine + NADPH + H+ (R01415, EC 1.3.1.2). Catalysed by dihydropyrimidine dehydrogenase (NADP+): 114368747, 114418704.
5. (R)-5,6-Dihydrothymine => (R)-3-Ureidoisobutyrate. (R)-5,6-Dihydrothymine + H2O <=> (R)-3-Ureidoisobutyrate (R03055, EC 3.5.2.2). Catalysed by dihydropyrimidinase: 114383132, 114387875, 114401193.
6. (R)-3-Ureidoisobutyrate => (R)-3-Amino-2-methylpropanoate. (R)-3-Ureidoisobutyrate + H2O <=> (R)-3-Amino-2-methylpropanoate + CO2 + Ammonia (R04666, EC 3.5.1.6). Catalysed by beta-ureidopropionase: 114419415.

[Pantothenate biosynthesis, 2-oxoisovalerate/spermine => pantothenate (module M00913, partly present)]
1. 3-Methyl-2-oxobutanoic acid => 2-Dehydropantoate. 5,10-Methylenetetrahydrofolate + 3-Methyl-2-oxobutanoic acid + H2O <=> Tetrahydrofolate + 2-Dehydropantoate (R01226, EC 2.1.2.11). Catalysed by 3-methyl-2-oxobutanoate hydroxymethyltransferase: 114367562, 114418372.
2. 2-Dehydropantoate <=> (R)-Pantoate. Reaction R02472. No gene is listed for this step.
3. New starting compound: Spermine => 3-Aminopropanal. Spermine + Oxygen + H2O <=> Spermidine + 3-Aminopropanal + Hydrogen peroxide (R09076, EC 1.5.3.17). Catalysed by polyamine oxidase: 114382235, 114384726, 114385073, 114396367, 114396607, 114397655, 114401509, 114423310.
4. 3-Aminopropanal => beta-Alanine. 3-Aminopropanal + NAD+ + H2O <=> beta-Alanine + NADH + H+ (R00904, EC 1.2.1.3). Catalysed by aldehyde dehydrogenase (NAD+): 114372871, 114374306, 114375692, 114379111, 114380160, 114380766, 114381773, 114383616, 114386778, 114389384, 114393880, 114396613, 114409982, 114410409, 114415421, 114416464, 114420931, 114423167.
5. (R)-Pantoate + beta-Alanine => Pantothenate. ATP + (R)-Pantoate + beta-Alanine <=> AMP + Diphosphate + Pantothenate (R02473, EC 6.3.2.1). Catalysed by pantoate--beta-alanine ligase: 114394582, 114424256.

[Further reactions]
- L-Valine <=> 3-Methyl-2-oxobutanoic acid. L-Valine + 2-Oxoglutarate <=> 3-Methyl-2-oxobutanoic acid + L-Glutamate (R01214, EC 2.6.1.42). Catalysed by branched-chain amino acid aminotransferase: 114376411, 114408798, 114414800, 114419449, 114419451, 114421692, 114422623.
- Pantetheine 4'-phosphate <=> Dephospho-CoA. Dephospho-CoA + H2O <=> Pantetheine 4'-phosphate + AMP (R03036, EC 3.6.1.9). Catalysed by ectonucleotide pyrophosphatase/phosphodiesterase family member 1/3: 114407204, 114411405, 114424726.
- CoA + Apo-[acyl-carrier protein] => Acyl-carrier protein + Adenosine 3',5'-bisphosphate. CoA + Apo-[acyl-carrier protein] <=> Adenosine 3',5'-bisphosphate + Acyl-carrier protein (R01625, EC 2.7.8.-). Catalysed by 4'-phosphopantetheinyl transferase: 114391500.
- Pyruvate => (S)-2-Acetolactate. (S)-2-Acetolactate + CO2 <=> 2 Pyruvate (R00226, EC 2.2.1.6). Catalysed by acetolactate synthase I/II/III large subunit: 114374889, 114387972, 114409949, 114416161; acetolactate synthase I/III small subunit: 114413016, 114421781.
- (S)-2-Acetolactate => (R)-2,3-Dihydroxy-3-methylbutanoate. (R)-2,3-Dihydroxy-3-methylbutanoate + NADP+ <=> (S)-2-Acetolactate + NADPH + H+ (R04439, EC 1.1.1.86). Catalysed by ketol-acid reductoisomerase: 114375412, 114378092, 114379261.
- (R)-2,3-Dihydroxy-3-methylbutanoate => 3-Methyl-2-oxobutanoic acid. (R)-2,3-Dihydroxy-3-methylbutanoate <=> 3-Methyl-2-oxobutanoic acid + H2O (R04441, EC 4.2.1.9). Catalysed by dihydroxy-acid dehydratase: 114376372.
- Pantetheine => Pantetheine 4'-phosphate. ATP + Pantetheine <=> ADP + Pantetheine 4'-phosphate (R02971, EC 2.7.1.33). Catalysed by type II pantothenate kinase: 114392844, 114395414, 114411963, 114423144.
- N-((R)-Pantothenoyl)-L-cysteine => (R)-4'-Phosphopantothenoyl-L-cysteine. ATP + N-((R)-Pantothenoyl)-L-cysteine <=> ADP + (R)-4'-Phosphopantothenoyl-L-cysteine (R04391, EC 2.7.1.33). Catalysed by type II pantothenate kinase: 114392844, 114395414, 114411963, 114423144.

[Modules complete in this genome]
- Valine/isoleucine biosynthesis, pyruvate => valine / 2-oxobutanoate => isoleucine (M00019)
- Pyrimidine degradation, uracil => beta-alanine, thymine => 3-aminoisobutanoate (M00046)
- Coenzyme A biosynthesis, pantothenate => CoA (M00120)
